Glutathione metabolism in Pseudomonas koreensis
Subsystem of KBase model GCF_001605965.1, a genome-scale metabolic model of Pseudomonas koreensis. It holds 6 reactions and 10 genes.
The model file names no subsystems; reactions are grouped by the subsystem or pathway that their identifiers have in BiGG, VMH, KEGG or MetaCyc, so a group may be only a fragment of its pathway.

1. gamma-L-Glutamyl-L-cysteine:glycine ligase (ADP-forming) (rxn00351_c0), EC 6.3.2.3
   ATP + Glycine + gamma-Glutamylcysteine → ADP + Phosphate + GSH + H+  (cytosol)
   Genes: AYO71_RS01980
   KEGG R00497

2. Glutathione:hydrogen-peroxide oxidoreductase (rxn00205_c0), EC 1.11.1.9
   H2O2 + 2 GSH → 2 H2O + Oxidized glutathione  (cytosol)
   Genes: AYO71_RS11160
   KEGG R00274

3. glutathione:NADP+ oxidoreductase (rxn00086_c0), EC 1.6.4.2, 1.8.1.7
   NADP + 2 GSH ⇌ NADPH + H+ + Oxidized glutathione  (cytosol)
   Genes: AYO71_RS17670
   KEGG R00115

4. glutathione gamma-glutamylaminopeptidase (rxn00350_c0), EC 2.3.2.2, 3.4.19.13
   H2O + GSH ⇌ L-Glutamate + Cys-Gly  (cytosol)
   Genes: AYO71_RS19465 and AYO71_RS25700
   KEGG R00494

5. L-Glutamate:L-cysteine gamma-ligase (ADP-forming) (rxn00646_c0), EC 6.3.2.2
   ATP + L-Glutamate + L-Cysteine → ADP + Phosphate + H+ + gamma-Glutamylcysteine  (cytosol)
   Genes: AYO71_RS04060
   KEGG R00894

6. L-cysteinylglycine dipeptidase (rxn00650_c0), EC 3.4.11.1, 3.4.11.2, 3.4.11.23
   H2O + Cys-Gly ⇌ Glycine + L-Cysteine  (cytosol)
   Genes: (AYO71_RS18230 and AYO71_RS08240) or AYO71_RS07695 or AYO71_RS13645
   KEGG R00899